A KEGG organism pathway
Organism: Mesorhizobium opportunistum (Prokaryotes > Bacteria > Alphaproteobacteria > Mesorhizobium)
Projected from a reference pathway through KEGG orthologs, so not all of it need apply to this organism.

Reaction sequence 1 (genes listed for only part of it):
1. Acetyl-CoA + Oxaloacetate <=> Citrate. Citrate + CoA <=> Acetyl-CoA + H2O + Oxaloacetate (R00351, EC 2.3.3.1). Catalysed by citrate synthase: Mesop_1354, Mesop_1355, Mesop_4268.
2. Citrate <=> cis-Aconitate. Citrate <=> cis-Aconitate + H2O (R01325, EC 4.2.1.3). Catalysed by aconitate hydratase: Mesop_1004.
3. cis-Aconitate <=> Isocitrate. Isocitrate <=> cis-Aconitate + H2O (R01900, EC 4.2.1.3). Catalysed by aconitate hydratase: Mesop_1004.
4. Isocitrate => Glyoxylate. Isocitrate <=> Succinate + Glyoxylate (R00479, EC 4.1.3.1). Catalysed by isocitrate/methylisocitrate lyase: Mesop_2550.
5. Acetyl-CoA + Glyoxylate => (S)-Malate. (S)-Malate + CoA <=> Acetyl-CoA + H2O + Glyoxylate (R00472, EC 2.3.3.9). Catalysed by malate synthase: Mesop_0760. Alternatively: L-Malyl-CoA <=> Acetyl-CoA + Glyoxylate (R00473, EC 4.1.3.24). Catalysed by malyl-CoA/(S)-citramalyl-CoA lyase: Mesop_3793. Then: L-Malyl-CoA + H2O <=> (S)-Malate + CoA (R10612). No gene is listed for this reaction.
6. (S)-Malate <=> Oxaloacetate. (S)-Malate + NAD+ <=> Oxaloacetate + NADH + H+ (R00342, EC 1.1.1.37). Catalysed by malate dehydrogenase: Mesop_1025.

Reaction sequence 2:
1. Propanoyl-CoA => (S)-Methylmalonyl-CoA. ATP + Propanoyl-CoA + HCO3- <=> ADP + Orthophosphate + (S)-Methylmalonyl-CoA (R01859, EC 6.4.1.3). Catalysed by propionyl-CoA carboxylase alpha subunit: Mesop_4084; propionyl-CoA carboxylase beta subunit: Mesop_4579.
2. (S)-Methylmalonyl-CoA => (R)-Methylmalonyl-CoA. (R)-Methylmalonyl-CoA <=> (S)-Methylmalonyl-CoA (R02765, EC 5.1.99.1). Catalysed by methylmalonyl-CoA/ethylmalonyl-CoA epimerase: Mesop_3699.
3. (R)-Methylmalonyl-CoA <=> Succinyl-CoA (R00833, EC 5.4.99.2). Catalysed by methylmalonyl-CoA mutase: Mesop_5422, Mesop_5423.

Reaction sequence 3 (genes listed for only part of it):
1. D-Ribulose 1,5-bisphosphate => 2-Phosphoglycolate + 3-Phospho-D-glycerate. D-Ribulose 1,5-bisphosphate + Oxygen <=> 3-Phospho-D-glycerate + 2-Phosphoglycolate (R03140, EC 4.1.1.39). Catalysed by ribulose-bisphosphate carboxylase large chain: Mesop_5541; ribulose-bisphosphate carboxylase small chain: Mesop_5542.
2. 2-Phosphoglycolate => Glycolate. 2-Phosphoglycolate + H2O <=> Glycolate + Orthophosphate (R01334, EC 3.1.3.18). Catalysed by phosphoglycolate phosphatase: Mesop_0126, Mesop_5545, Mesop_4477.
3. Glycolate + Oxygen <=> Glyoxylate + Hydrogen peroxide (R00475, EC 1.1.3.15). Catalysed by glycolate dehydrogenase FAD-linked subunit: Mesop_2699; glycolate dehydrogenase FAD-binding subunit: Mesop_2700; glycolate dehydrogenase iron-sulfur subunit: Mesop_2701.
4. Hydrogen peroxide => Oxygen. Reaction R00009. No gene is listed for this step.
5. From the product of step 3: Glyoxylate + L-Glutamate => 2-Oxoglutarate + Glycine. Glycine + 2-Oxoglutarate <=> Glyoxylate + L-Glutamate (R00372, EC 2.6.1.44). Catalysed by alanine-glyoxylate transaminase / serine-glyoxylate transaminase / serine-pyruvate transaminase: Mesop_3794.
- Alternative to step 5: Glyoxylate => Glycine. L-Alanine + Glyoxylate <=> Pyruvate + Glycine (R00369, EC 2.6.1.44). Catalysed by alanine-glyoxylate transaminase / serine-glyoxylate transaminase / serine-pyruvate transaminase: Mesop_3794.
6. Glycine => L-Serine. 5,10-Methylenetetrahydrofolate + Glycine + H2O <=> Tetrahydrofolate + L-Serine (R00945, EC 2.1.2.1). Catalysed by glycine hydroxymethyltransferase: Mesop_6217, Mesop_4931.
7. L-Serine + Glyoxylate <=> Hydroxypyruvate + Glycine (R00588, EC 2.6.1.45). Catalysed by alanine-glyoxylate transaminase / serine-glyoxylate transaminase / serine-pyruvate transaminase: Mesop_3794.
8. Hydroxypyruvate => D-Glycerate. D-Glycerate + NAD+ <=> Hydroxypyruvate + NADH + H+ (R01388, EC 1.1.1.26, 1.1.1.81). Catalysed by glyoxylate reductase: Mesop_0006; glyoxylate/hydroxypyruvate reductase: Mesop_0071, Mesop_2916. Alternatively: D-Glycerate + NADP+ <=> Hydroxypyruvate + NADPH + H+ (R01392, EC 1.1.1.79, 1.1.1.81). Catalysed by glyoxylate/hydroxypyruvate reductase: Mesop_0071, Mesop_2916.
9. D-Glycerate => 3-Phospho-D-glycerate. Reaction R01514. No gene is listed for this step.
10. From the product of step 7: Glycine => Ammonia. Glycine + Tetrahydrofolate + NAD+ <=> 5,10-Methylenetetrahydrofolate + Ammonia + CO2 + NADH + H+ (R01221, EC 1.4.1.27). Catalysed by glycine cleavage system P protein (glycine dehydrogenase): Mesop_4073; dihydrolipoyl dehydrogenase: Mesop_0914, Mesop_1035, Mesop_4541; glycine cleavage system T protein (aminomethyltransferase): Mesop_0711, Mesop_1469, Mesop_4075, Mesop_5729, Mesop_5745; glycine cleavage system H protein: Mesop_4074.

Reaction sequence 4 (genes listed for only part of it):
1. Acetyl-CoA => Acetoacetyl-CoA. 2 Acetyl-CoA <=> CoA + Acetoacetyl-CoA (R00238, EC 2.3.1.9). Catalysed by acetyl-CoA C-acetyltransferase: Mesop_1352, Mesop_5429, Mesop_6650.
2. Acetoacetyl-CoA => (R)-3-Hydroxybutanoyl-CoA. (R)-3-Hydroxybutanoyl-CoA + NADP+ <=> Acetoacetyl-CoA + NADPH + H+ (R01977, EC 1.1.1.36). Catalysed by acetoacetyl-CoA reductase: Mesop_1351.
3. (R)-3-Hydroxybutanoyl-CoA => Crotonoyl-CoA. Reaction R03027. No gene is listed for this step.
4. Crotonoyl-CoA => (2S)-Ethylmalonyl-CoA. Reaction R09291. No gene is listed for this step.
5. (2S)-Ethylmalonyl-CoA <=> (2R)-Ethylmalonyl-CoA (R09979, EC 5.1.99.1). Catalysed by methylmalonyl-CoA/ethylmalonyl-CoA epimerase: Mesop_3699.
6. (2R)-Ethylmalonyl-CoA => (2S)-Methylsuccinyl-CoA. Reaction R09292. No gene is listed for this step.
7. (2S)-Methylsuccinyl-CoA => 2-Methylfumaryl-CoA. Reaction R09293. No gene is listed for this step.
8. 2-Methylfumaryl-CoA => L-erythro-3-Methylmalyl-CoA. Reaction R05076. No gene is listed for this step.
9. L-erythro-3-Methylmalyl-CoA => Propanoyl-CoA + Glyoxylate. Propanoyl-CoA + Glyoxylate <=> L-erythro-3-Methylmalyl-CoA (R00934, EC 4.1.3.24). Catalysed by malyl-CoA/(S)-citramalyl-CoA lyase: Mesop_3793.
10. Glyoxylate <=> L-Malyl-CoA. Reaction R00473 (Mesop_3793), as in step 5 of reaction sequence 1.
11. L-Malyl-CoA => (S)-Malate. Reaction R10612. No gene is listed for this step.
12. From the product of step 9: Propanoyl-CoA => (S)-Methylmalonyl-CoA. Reaction R01859 (Mesop_4084, Mesop_4579), as in step 1 of reaction sequence 2.
13. (S)-Methylmalonyl-CoA => (R)-Methylmalonyl-CoA. Reaction R02765 (Mesop_3699), as in step 2 of reaction sequence 2.
14. (R)-Methylmalonyl-CoA => Succinyl-CoA. Reaction R00833 (Mesop_5422, Mesop_5423), as in step 3 of reaction sequence 2.

Further reactions:
- L-threo-3-Methylaspartate => Mesaconate. L-threo-3-Methylaspartate <=> Mesaconate + Ammonia (R03696, EC 4.3.1.2). Catalysed by methylaspartate ammonia-lyase: Mesop_6269.
- Glyoxylate => 2-Hydroxy-3-oxopropanoate. 2 Glyoxylate <=> 2-Hydroxy-3-oxopropanoate + CO2 (R00013, EC 4.1.1.47). Catalysed by tartronate-semialdehyde synthase: Mesop_4651.
- Formate <=> CO2. Formate + NAD+ <=> H+ + CO2 + NADH (R00519, EC 1.17.1.9). Catalysed by formate dehydrogenase major subunit: Mesop_0142; formate dehydrogenase iron-sulfur subunit: Mesop_0141; formate dehydrogenase subunit delta: Mesop_0144; formate dehydrogenase subunit gamma: Mesop_0140.
- (S)-Malate => L-Malyl-CoA. ATP + (S)-Malate + CoA <=> ADP + Orthophosphate + L-Malyl-CoA (R01256, EC 6.2.1.9). Catalysed by malate-CoA ligase subunit alpha: Mesop_3791; malate-CoA ligase subunit beta: Mesop_3792.
- Glycolate <=> Glyoxylate. Glycolate + NADP+ <=> Glyoxylate + NADPH + H+ (R00465, EC 1.1.1.79). Catalysed by glyoxylate/hydroxypyruvate reductase: Mesop_0071, Mesop_2916.
- Glycolate => Glyoxylate. Glycolate + Acceptor <=> Glyoxylate + Reduced acceptor (R00476, EC 1.1.99.14). Catalysed by glycolate dehydrogenase FAD-linked subunit: Mesop_2699; glycolate dehydrogenase FAD-binding subunit: Mesop_2700; glycolate dehydrogenase iron-sulfur subunit: Mesop_2701.
- Glycolate <=> Glyoxylate. Glycolate + NAD+ <=> Glyoxylate + NADH + H+ (R00717, EC 1.1.1.26). Catalysed by glyoxylate reductase: Mesop_0006.
- L-Glutamate => L-Glutamine. ATP + L-Glutamate + Ammonia <=> ADP + Orthophosphate + L-Glutamine (R00253, EC 6.3.1.2). Catalysed by glutamine synthetase: Mesop_1120, Mesop_0342, Mesop_2546, Mesop_2672, Mesop_1881, Mesop_5802, Mesop_4582, Mesop_4584.
- Hydroxypyruvate <=> 2-Hydroxy-3-oxopropanoate (R01394, EC 5.3.1.22). Catalysed by hydroxypyruvate isomerase: Mesop_4650.
- D-Glycerate <=> 2-Hydroxy-3-oxopropanoate. D-Glycerate + NAD+ <=> 2-Hydroxy-3-oxopropanoate + NADH + H+ (R01745, EC 1.1.1.60). Catalysed by 2-hydroxy-3-oxopropionate reductase: Mesop_2890, Mesop_4649.
- D-Glycerate <=> 2-Hydroxy-3-oxopropanoate. D-Glycerate + NADP+ <=> 2-Hydroxy-3-oxopropanoate + NADPH + H+ (R01747, EC 1.1.1.60). Catalysed by 2-hydroxy-3-oxopropionate reductase: Mesop_2890, Mesop_4649.
- D-Glycerate => 2-Phospho-D-glycerate. D-Glycerate + ATP <=> 2-Phospho-D-glycerate + ADP (R08572, EC 2.7.1.165). Catalysed by glycerate 2-kinase: Mesop_0344.
- Acetate => Acetyl-CoA. ATP + Acetate + CoA <=> AMP + Diphosphate + Acetyl-CoA (R00235, EC 6.2.1.1). Catalysed by acetyl-CoA synthetase: Mesop_1191, Mesop_3215.
- 4-Hydroxy-2-oxoglutarate <=> Pyruvate + Glyoxylate (R00470, EC 4.1.3.42). Catalysed by 2-dehydro-3-deoxyphosphogluconate aldolase / (4S)-4-hydroxy-2-oxoglutarate aldolase: Mesop_1950.
- N-Formylderivatives => Formate. N-Formyl-L-glutamate + H2O <=> Formate + L-Glutamate (R00525, EC 3.5.1.68). Catalysed by N-formylglutamate deformylase: Mesop_5002.
- N-Formylderivatives => Formate. L-Formylkynurenine + H2O <=> Formate + L-Kynurenine (R01959, EC 3.5.1.9). Catalysed by arylformamidase: Mesop_4280.
- meso-Tartaric acid <=> 2-Hydroxy-3-oxosuccinate. meso-Tartaric acid + NAD+ <=> 2-Hydroxy-3-oxosuccinate + NADH + H+ (R02545, EC 1.1.1.93). Catalysed by tartrate dehydrogenase/decarboxylase / D-malate dehydrogenase: Mesop_2913, Mesop_2923.
- (R,R)-Tartaric acid <=> 2-Hydroxy-3-oxosuccinate. (R,R)-Tartaric acid + NAD+ <=> 2-Hydroxy-3-oxosuccinate + NADH + H+ (R06180, EC 1.1.1.93). Catalysed by tartrate dehydrogenase/decarboxylase / D-malate dehydrogenase: Mesop_2913, Mesop_2923.

Name of this pathway: Glyoxylate and dicarboxylate metabolism - Mesorhizobium opportunistum
KEGG pathway mop00630
Class: Metabolism > Carbohydrate metabolism

Modules complete in this genome:
- Glyoxylate cycle (M00012)
- Propanoyl-CoA metabolism, propanoyl-CoA => succinyl-CoA (M00741)
- Glycine cleavage system (M00621)
